Organism: Aspergillus ochraceoroseus. Proteins placed by automatic annotation (unreviewed entries).

Sub-pathway: (S)-dihydroorotate from bicarbonate
Step 2 of 3: aspartate carbamoyltransferase (EC 2.1.3.2); carbamoyl-phosphate synthase (glutamine-hydrolyzing) (EC 6.3.5.5); carbamoyl-phosphate synthase (ammonia) (EC 6.3.4.16); glutaminase (EC 3.5.1.2). Genes: AOCH_003639 (A0A0F8WYD1)
  carbamoyl phosphate + L-aspartate = N-carbamoyl-L-aspartate + phosphate + H(+) [RHEA:20013]
  hydrogencarbonate + L-glutamine + 2 ATP + H2O = carbamoyl phosphate + L-glutamate + 2 ADP + phosphate + 2 H(+) [RHEA:18633]
  hydrogencarbonate + NH4(+) + 2 ATP = carbamoyl phosphate + 2 ADP + phosphate + 2 H(+) [RHEA:18029]
  L-glutamine + H2O = L-glutamate + NH4(+) [RHEA:15889]

Sub-pathway: orotate from (S)-dihydroorotate (quinone route)
Step 1 of 1: dihydroorotate dehydrogenase (quinone) (EC 1.3.5.2). Genes: AOCH_007299 (A0A0F8W2C3)
  (S)-dihydroorotate + a quinone = orotate + a quinol [RHEA:30187]

Sub-pathway: UMP from orotate
Step 1 of 2: orotate phosphoribosyltransferase (EC 2.4.2.10). Genes: AOCH_006071 (A0A0F8WHZ9)
  orotidine 5'-phosphate + diphosphate = orotate + 5-phospho-alpha-D-ribose 1-diphosphate [RHEA:10380]
Step 2 of 2: orotidine-5'-phosphate decarboxylase (EC 4.1.1.23). Genes: AOCH_004840 (A0A0F8X3S0)
  orotidine 5'-phosphate + H(+) = UMP + CO2 [RHEA:11596]

Not placed at a step:
Other members. Genes: AOCH_002530 (A0A0F8UF92)

Pathway: UMP biosynthesis via de novo pathway (pyrimidine metabolism) in Aspergillus ochraceoroseus.
